Pathway: Fructose and mannose metabolism - Thermocaproicibacter melissae
KEGG pathway tmel00051
Organism: Thermocaproicibacter melissae (Prokaryotes > Bacteria > Clostridia > Thermocaproicibacter)
Genes are placed on KEGG's reference pathway by orthology. The organism may not use every step.
Class: Metabolism > Carbohydrate metabolism

[GDP-Man biosynthesis, Fru-6P => GDP-Man (module M01000, partly present)]
1. D-Fructose 6-phosphate <=> D-Mannose 6-phosphate. D-Mannose 6-phosphate <=> D-Fructose 6-phosphate (R00772, EC 5.3.1.8). Catalysed by mannose-6-phosphate isomerase: NOG13_00145.
2. D-Mannose 6-phosphate <=> D-Mannose 1-phosphate. Reaction R01818. No gene is listed for this step.
3. D-Mannose 1-phosphate => GDP-mannose. GTP + D-Mannose 1-phosphate <=> Diphosphate + GDP-mannose (R00885, EC 2.7.7.13). Catalysed by mannose-1-phosphate guanylyltransferase: NOG13_02060, NOG13_09310.

[Further reactions]
D-Fructose => D-Fructose 6-phosphate. ATP + D-Fructose <=> ADP + D-Fructose 6-phosphate (R00760, EC 2.7.1.4). Catalysed by fructokinase: NOG13_00610.
D-Fructose 6-phosphate => D-Fructose 1,6-bisphosphate. ATP + D-Fructose 6-phosphate <=> ADP + D-Fructose 1,6-bisphosphate (R00756, EC 2.7.1.11). Catalysed by 6-phosphofructokinase 1: pfkA (NOG13_08680).
D-Fructose 1,6-bisphosphate <=> D-Glyceraldehyde 3-phosphate. D-Fructose 1,6-bisphosphate <=> Glycerone phosphate + D-Glyceraldehyde 3-phosphate (R01068, EC 4.1.2.13). Catalysed by fructose-bisphosphate aldolase, class II: fba (NOG13_07155).
D-Glyceraldehyde 3-phosphate <=> Glycerone phosphate (R01015, EC 5.3.1.1). Catalysed by triosephosphate isomerase (TIM): tpiA (NOG13_08245).
D-Fructose 1-phosphate <=> Glycerone phosphate + D-Glyceraldehyde (R02568, EC 4.1.2.13). Catalysed by fructose-bisphosphate aldolase, class II: fba.
D-Fructose 1-phosphate => D-Fructose 1,6-bisphosphate. ATP + D-Fructose 1-phosphate <=> ADP + D-Fructose 1,6-bisphosphate (R13203, EC 2.7.1.56). Catalysed by 1-phosphofructokinase: pfkB (NOG13_05425).
L-Fuculose 1-phosphate => (S)-Lactaldehyde + Glycerone phosphate. L-Fuculose 1-phosphate <=> Glycerone phosphate + (S)-Lactaldehyde (R02262, EC 4.1.2.17). Catalysed by L-fuculose-phosphate aldolase: NOG13_00035.
D-Allose 6-phosphate <=> D-Allulose 6-phosphate (R09030, EC 5.3.1.6). Catalysed by ribose 5-phosphate isomerase B: rpiB (NOG13_03510).
alpha-L-Fucopyranose <=> beta-L-Fucopyranose (R10764, EC 5.1.3.29). Catalysed by L-fucose mutarotase: NOG13_01920.

[Compounds on the reference map, across all species]
D-Fructose 6-phosphate; D-Fructose; GDP-mannose; Glycerone phosphate; D-Glyceraldehyde 3-phosphate; D-Mannose; (S)-Lactate; L-Sorbose; alpha-D-Glucose; D-Mannose 6-phosphate; GDP-L-fucose; D-Fructose 1,6-bisphosphate; Mannitol; (S)-Lactaldehyde; Mannan; L-Rhamnose; D-Glyceraldehyde; D-Mannose 1-phosphate; D-Mannitol 1-phosphate; beta-D-Fructose 2,6-bisphosphate; D-Sorbitol; L-Rhamnulose; GDP-D-mannuronate; L-Fucose; D-Fructose 1-phosphate; Sorbitol 6-phosphate; L-Fuculose 1-phosphate; L-Rhamnulose 1-phosphate; GDP-4-dehydro-6-deoxy-D-mannose; Fructan; D-Allose; L-Fuconate; L-Fuculose; (Alginate)n; L-Rhamnonate; L-Rhamnofuranose; 1,4-beta-D-Mannan; Sorbose 1-phosphate; D-Allose 6-phosphate; GDP-6-deoxy-D-talose; L-Fucose 1-phosphate; L-Rhamnono-1,4-lactone; GDP-6-deoxy-D-mannose; beta-D-Fructose 2-phosphate; 2-Dehydro-3-deoxy-L-fuconate; 2-Dehydro-3-deoxy-L-rhamnonate; (beta-D-Mannuronate)n; Oligouronide with 4-deoxy-alpha-L-erythro-hex-4-enopyranuronosyl group; ADP-mannose; 2-(alpha-D-Mannosyl)-3-phosphoglycerate; 2-O-(alpha-D-Mannosyl)-D-glycerate; L-Fucono-1,5-lactone; D-Allulose 6-phosphate; 2,4-Diketo-3-deoxy-L-fuconate; beta-L-Fucopyranose

[Related pathways]
Glycolysis / Gluconeogenesis; Galactose metabolism; Ascorbate and aldarate metabolism; Amino sugar and nucleotide sugar metabolism; Pyruvate metabolism
